RNA processing > RNA modification > mRNA methylation > N6-methyladenosine demethylation > demethylase (ALKBH10)
Oropetium thomaeum, MapMan bin assignment (PLAZA 5.0)

Identifier: 16.5.8.3.2
Parent bin: RNA processing > RNA modification > mRNA methylation > N6-methyladenosine demethylation

Genes assigned to this bin (1):
- Ot_Chr5_g05137
